Galactose metabolism in Bacillus kribbensis DSM 17871
Subsystem of EMBL GEMs Bacillus kribbensis DSM 17871, a genome-scale metabolic model of Bacillus kribbensis DSM 17871. It holds 4 reactions and 2 genes.
The model file names no subsystems; reactions are grouped by the subsystem or pathway that their identifiers have in BiGG, VMH, KEGG or MetaCyc, so a group may be only a fragment of its pathway.

- Alpha-D-Galactose 1-phosphate + H+ + UTP ⇌ Diphosphate + UDPgalactose in the cytosol. Galactose 1 phosphate uridylyltransferase (EC 2.7.7.64), encoded by WP_026693372.1.
- H2O + Raffinose → D-Galactose + Sucrose in the cytosol. Raffinose galactohydrolase (EC 3.2.1.22), encoded by WP_026691971.1.
- H2O + Tryptophanyl-beta-D-glucuronide → D-Glucuronate + H+ + L-Tryptophan in the cytosol. Beta-glucuronidase (tryptophanyl), no gene assigned.
- L-Tryptophan + UDP-D-glucuronate ⇌ UDP + Tryptophanyl-beta-D-glucuronide in the cytosol. Glucuronosyltransferase (tryptophanyl), no gene assigned.